Organism: Planococcus maitriensis. Proteins placed by automatic annotation (unreviewed entries).

Sub-pathway: L-tryptophan from chorismate
Step 1 of 5: anthranilate synthase (EC 4.1.3.27). Genes: trpE (DP119_08725, A0A365K530)
  chorismate + L-glutamine = anthranilate + pyruvate + L-glutamate + H(+) [RHEA:21732]
Step 2 of 5: anthranilate phosphoribosyltransferase (EC 2.4.2.18). Genes: trpD (DP119_09765, A0A365K5K1)
  N-(5-phospho-beta-D-ribosyl)anthranilate + diphosphate = 5-phospho-alpha-D-ribose 1-diphosphate + anthranilate [RHEA:11768]
Step 4 of 5: indole-3-glycerol-phosphate synthase (EC 4.1.1.48). Genes: trpC (DP119_09770, A0A365K5Z4)
  1-(2-carboxyphenylamino)-1-deoxy-D-ribulose 5-phosphate + H(+) = (1S,2R)-1-C-(indol-3-yl)glycerol 3-phosphate + CO2 + H2O [RHEA:23476]
Step 5 of 5: tryptophan synthase (EC 4.2.1.20). Genes: trpA (DP119_09780, A0A365K5J7)
  (1S,2R)-1-C-(indol-3-yl)glycerol 3-phosphate + L-serine = D-glyceraldehyde 3-phosphate + L-tryptophan + H2O [RHEA:10532]
Step 5 of 5: tryptophan synthase (EC 4.2.1.20); phosphoribosylanthranilate isomerase (EC 5.3.1.24). Genes: trpF (DP119_09775, A0A365K5K0)
  (1S,2R)-1-C-(indol-3-yl)glycerol 3-phosphate + L-serine = D-glyceraldehyde 3-phosphate + L-tryptophan + H2O [RHEA:10532]
  N-(5-phospho-beta-D-ribosyl)anthranilate = 1-(2-carboxyphenylamino)-1-deoxy-D-ribulose 5-phosphate [RHEA:21540]

Pathway: L-tryptophan biosynthesis (amino-acid biosynthesis) in Planococcus maitriensis.
